Glycine, serine, alanine, and threonine metabolism in Geodermatophilus obscurus DSM 43160
Subsystem of EMBL GEMs Geodermatophilus obscurus DSM 43160, a genome-scale metabolic model of Geodermatophilus obscurus DSM 43160. It holds 3 reactions and 3 genes.
The model file names no subsystems; reactions are grouped by the subsystem or pathway that their identifiers have in BiGG, VMH, KEGG or MetaCyc, so a group may be only a fragment of its pathway.

1. HSDx, EC 1.1.1.3
   L-Homoserine + NAD+ <=> L-Aspartate 4-semialdehyde + H+ + NADH  (cytosol)
   Genes: WP_012950141.1

2. L-allo-Threonine Aldolase, EC 4.1.2.5
   L-Allo-threonine => Acetaldehyde + Glycine  (cytosol)
   Genes: WP_012949348.1 or WP_012949351.1

3. Threonine aldolase, EC 4.1.2.5
   L-Threonine => Acetaldehyde + Glycine  (cytosol)
   Genes: WP_012949348.1 or WP_012949351.1

Genes: WP_012950141.1, WP_012949348.1, WP_012949351.1